L-kynurenine degradation in Heterodermia speciosa

Class: Amino-acid degradation. Proteins placed by automatic annotation (unreviewed entries).

Sub-pathway: L-alanine and anthranilate from L-kynurenine
Step 1 of 1: kynureninase (EC 3.7.1.3). Genes: BNA5 (HETSPECPRED_003927, A0A8H3F8L7)
  L-kynurenine + H2O = anthranilate + L-alanine + H(+) [RHEA:16813]
  3-hydroxy-L-kynurenine + H2O = 3-hydroxyanthranilate + L-alanine + H(+) [RHEA:25143]
